Cell cycle organisation > mitosis and meiosis > sister chromatid separation > cohesin loading > SCC2-SCC4 adherin complex > adherin (SCC4)
Setaria viridis, MapMan bin assignment (PLAZA 5.0)

Identifier: 13.3.4.2.1.2
Parent bin: Cell cycle organisation > mitosis and meiosis > sister chromatid separation > cohesin loading > SCC2-SCC4 adherin complex

Genes assigned to this bin (1):
- LOC117865120 (sister chromatid cohesion protein SCC4)
